3-phenylpropanoate degradation in Prauserella isguenensis

Class: Aromatic compound metabolism. Proteins placed by automatic annotation (unreviewed entries).

Member: 3-carboxyethylcatechol 2,3-dioxygenase (EC 1.13.11.16). Genes: mhpB (FHS23_004178, A0A839S5L5)
  3-(2,3-dihydroxyphenyl)propanoate + O2 = (2Z,4E)-2-hydroxy-6-oxonona-2,4-dienedioate + H(+) [RHEA:23840]
  (2E)-3-(2,3-dihydroxyphenyl)prop-2-enoate + O2 = (2Z,4E,7E)-2-hydroxy-6-oxonona-2,4,7-trienedioate + H(+) [RHEA:25054]
